MapMan bin: Vesicle trafficking > post-Golgi trafficking > coat protein recruiting > ARF-GTPase activation > class I ARF-GAP protein
Species: Saccharum spontaneum
Database: MapMan bin assignment (PLAZA 5.0)
Identifier: 22.3.2.3.1
Parent bin: Vesicle trafficking > post-Golgi trafficking > coat protein recruiting > ARF-GTPase activation

Genes assigned to this bin (11):
- Sspon.02G0049100-1C
- Sspon.04G0007870-1A
- Sspon.04G0007870-2C
- Sspon.04G0007870-3D
- Sspon.06G0002930-1A
- Sspon.06G0002930-1P
- Sspon.06G0002930-2B
- Sspon.06G0002930-2P
- Sspon.06G0002930-3C
- Sspon.06G0002930-4D
- Sspon.06G0033030-1D
